# beta-Alanine metabolism - Macadamia integrifolia (macadamia nut)
KEGG pathway ming00410
Organism: Macadamia integrifolia (macadamia nut) (Eukaryotes > Plants > Eudicots > Protea family)
Derived from the reference map by orthology, which does not show that the pathway is active here.
Class: Metabolism > Metabolism of other amino acids

Pyrimidine degradation, uracil => beta-alanine, thymine => 3-aminoisobutanoate (module M00046, complete in this genome):
(1) Uracil <=> 5,6-Dihydrouracil. 5,6-Dihydrouracil + NADP+ <=> Uracil + NADPH + H+ (R00978, EC 1.3.1.2). Catalysed by dihydropyrimidine dehydrogenase (NADP+): 122060236.
(2) 5,6-Dihydrouracil <=> 3-Ureidopropionate. 5,6-Dihydrouracil + H2O <=> 3-Ureidopropionate (R02269, EC 3.5.2.2). Catalysed by dihydropyrimidinase: 122065086, 122084265, 122084493.
(3) 3-Ureidopropionate <=> beta-Alanine. 3-Ureidopropionate + H2O <=> beta-Alanine + CO2 + Ammonia (R00905, EC 3.5.1.6). Catalysed by beta-ureidopropionase: 122061177, 122076148.
(4) New starting compound: Thymine => (R)-5,6-Dihydrothymine. (R)-5,6-Dihydrothymine + NADP+ <=> Thymine + NADPH + H+ (R01415, EC 1.3.1.2). Catalysed by dihydropyrimidine dehydrogenase (NADP+): 122060236.
(5) (R)-5,6-Dihydrothymine => (R)-3-Ureidoisobutyrate. (R)-5,6-Dihydrothymine + H2O <=> (R)-3-Ureidoisobutyrate (R03055, EC 3.5.2.2). Catalysed by dihydropyrimidinase: 122065086, 122084265, 122084493.
(6) (R)-3-Ureidoisobutyrate => (R)-3-Amino-2-methylpropanoate. (R)-3-Ureidoisobutyrate + H2O <=> (R)-3-Amino-2-methylpropanoate + CO2 + Ammonia (R04666, EC 3.5.1.6). Catalysed by beta-ureidopropionase: 122061177, 122076148.

Malonate semialdehyde pathway, propanoyl-CoA => acetyl-CoA (module M00013, partly present):
(1) Propanoyl-CoA <=> Propenoyl-CoA. Propanoyl-CoA + Oxygen <=> Propenoyl-CoA + Hydrogen peroxide (R12356, EC 1.3.3.6). Catalysed by acyl-CoA oxidase: 122082081, 122089241, 122092067, 122092068.
(2) Propenoyl-CoA <=> 3-Hydroxypropionyl-CoA. 3-Hydroxypropionyl-CoA <=> Propenoyl-CoA + H2O (R03045, EC 4.2.1.17). Catalysed by enoyl-CoA hydratase: 122091086.
(3) 3-Hydroxypropionyl-CoA <=> 3-Hydroxypropanoate. 3-Hydroxypropanoate + CoA <=> 3-Hydroxypropionyl-CoA + H2O (R03158, EC 3.1.2.4). Catalysed by 3-hydroxyisobutyryl-CoA hydrolase: 122060231, 122060660, 122070472, 122070479, 122070529, 122070979, 122080910, 122083683, 122083731, 122086091, 122087439, 122094052.
(4) 3-Hydroxypropanoate <=> 3-Oxopropanoate. 3-Hydroxypropanoate + NAD+ <=> 3-Oxopropanoate + NADH + H+ (R01608, EC 1.1.1.59). Catalysed by 3-hydroxyisobutyrate/3-hydroxypropionate dehydrogenase: 122078165.
(5) 3-Oxopropanoate => Acetyl-CoA. 3-Oxopropanoate + CoA + NAD+ <=> Acetyl-CoA + CO2 + NADH + H+ (R00705, EC 1.2.1.18, 1.2.1.27). Catalysed by malonate-semialdehyde dehydrogenase (acetylating) / methylmalonate-semialdehyde dehydrogenase: 122085097. Alternatively: 3-Oxopropanoate + CoA + NADP+ <=> Acetyl-CoA + CO2 + NADPH + H+ (R00706, EC 1.2.1.18). Catalysed by malonate-semialdehyde dehydrogenase (acetylating) / methylmalonate-semialdehyde dehydrogenase: 122085097.

Further reactions:
* beta-Alanine => Pantothenate. ATP + (R)-Pantoate + beta-Alanine <=> AMP + Diphosphate + Pantothenate (R02473, EC 6.3.2.1). Catalysed by pantoate--beta-alanine ligase: 122074963.
* L-Aspartate => beta-Alanine. L-Aspartate <=> beta-Alanine + CO2 (R00489, EC 4.1.1.15). Catalysed by glutamate decarboxylase: 122078823, 122078978, 122080246, 122080506.
* Malonyl-CoA => Acetyl-CoA. Malonyl-CoA <=> Acetyl-CoA + CO2 (R00233, EC 4.1.1.9). Catalysed by malonyl-CoA decarboxylase: 122094275.
* Spermine => Spermidine + 3-Aminopropanal. Spermine + Oxygen + H2O <=> Spermidine + 3-Aminopropanal + Hydrogen peroxide (R09076, EC 1.5.3.16, 1.5.3.17). Catalysed by spermine oxidase: 122057339, 122063725, 122064747; polyamine oxidase: 122061271, 122071444, 122077065; polyamine oxidase: 122064936, 122071825, 122074521, 122080019.
* 3-Aminopropanal => beta-Alanine. 3-Aminopropanal + NAD+ + H2O <=> beta-Alanine + NADH + H+ (R00904, EC 1.2.1.3). Catalysed by aldehyde dehydrogenase (NAD+): 122076916, 122078894, 122079037, 122080229, 122083827, 122090817, 122091587, 122091898; aldehyde dehydrogenase family 7 member A1: 122090163.
* Spermidine => 1,3-Diaminopropane + 4-Aminobutyraldehyde. Spermidine + Oxygen + H2O <=> 1,3-Diaminopropane + 4-Aminobutyraldehyde + Hydrogen peroxide (R01914, EC 1.5.3.14). Catalysed by polyamine oxidase: 122061271, 122071444, 122077065.
* 4-Aminobutyraldehyde => 4-Aminobutanoate. 4-Aminobutyraldehyde + NAD+ + H2O <=> 4-Aminobutanoate + NADH + H+ (R02549, EC 1.2.1.3). Catalysed by aldehyde dehydrogenase (NAD+): 122076916, 122078894, 122079037, 122080229, 122083827, 122090817, 122091587, 122091898; aldehyde dehydrogenase family 7 member A1: 122090163.
* 1,3-Diaminopropane => 3-Aminopropanal. 1,3-Diaminopropane + Oxygen + H2O <=> 3-Aminopropanal + Ammonia + Hydrogen peroxide (R03139, EC 1.4.3.21). Catalysed by primary-amine oxidase: 122066374, 122066376, 122071247, 122079669, 122089590.
* Spermidine => 3-Aminopropanal. Spermidine + Oxygen + H2O <=> Putrescine + 3-Aminopropanal + Hydrogen peroxide (R09077, EC 1.5.3.17). Catalysed by polyamine oxidase: 122064936, 122071825, 122074521, 122080019.

Compounds on the reference map, across all species:
Acetyl-CoA; L-Aspartate; Malonyl-CoA; beta-Alanine; Propanoyl-CoA; Uracil; L-Histidine; 3-Oxopropanoate; Spermidine; 4-Aminobutanoate; Malonate; Carnosine; 5,6-Dihydrouracil; 4-Aminobutyraldehyde; Spermine; Propynoate; Pantothenate; Propenoyl-CoA; 1,3-Diaminopropane; 3-Hydroxypropanoate; N-Acetyl-beta-alanine; beta-Alanyl-N(pi)-methyl-L-histidine; beta-Alanyl-CoA; 3-Ureidopropionate; D-4'-Phosphopantothenate; Quinolinate; beta-Alanyl-L-arginine; beta-Alanyl-L-lysine; 3-Aminopropanal; 3-Hydroxypropionyl-CoA; beta-Nitropropanoate; 3-Aminopropiononitrile

Modules complete in this genome:
* Pyrimidine degradation, uracil => beta-alanine, thymine => 3-aminoisobutanoate (M00046)

Related pathways:
* Fatty acid biosynthesis; Pyrimidine metabolism; Alanine, aspartate and glutamate metabolism; Arginine and proline metabolism; Cyanoamino acid metabolism; Propanoate metabolism; Pantothenate and CoA biosynthesis
